D-ribose degradation in Agromyces mariniharenae

Class: Carbohydrate metabolism. Proteins placed by automatic annotation (unreviewed entries).

Sub-pathway: D-ribose 5-phosphate from beta-D-ribopyranose
Step 2 of 2: ribokinase (EC 2.7.1.15). Genes: rbsK (FYC51_09210, A0A5S4VAZ6)
  D-ribose + ATP = D-ribose 5-phosphate + ADP + H(+) [RHEA:13697]
